A KEGG organism pathway
Organism: Pusillibacter faecalis (Prokaryotes > Bacteria > Clostridia > Pusillibacter)
Genes are placed on KEGG's reference pathway by orthology. The organism may not use every step.

## Reactions
  7,8-Dihydroneopterin 3'-triphosphate => 7,8-Dihydroneopterin. 7,8-Dihydroneopterin 3'-triphosphate + 3 H2O <=> 7,8-Dihydroneopterin + 3 Orthophosphate (R04620, EC 3.1.3.1). Catalysed by alkaline phosphatase: MM59RIKEN_12830.
  Dihydropteroate => Dihydrofolate. ATP + Dihydropteroate + L-Glutamate <=> ADP + Orthophosphate + Dihydrofolate (R02237, EC 6.3.2.12, 6.3.2.17). Catalysed by dihydrofolate synthase / folylpolyglutamate synthase: MM59RIKEN_00210.
  Dihydrofolate <=> Tetrahydrofolate. Tetrahydrofolate + NAD+ <=> Dihydrofolate + NADH + H+ (R00936, EC 1.5.1.3). Catalysed by dihydrofolate reductase: MM59RIKEN_08390.
  Dihydrofolate <=> Tetrahydrofolate. Tetrahydrofolate + NADP+ <=> Dihydrofolate + NADPH + H+ (R00939, EC 1.5.1.3). Catalysed by dihydrofolate reductase: MM59RIKEN_08390.
  GTP => 2,5-Diamino-6-(5-phospho-D-ribosylamino)pyrimidin-4(3H)-one. GTP + 4 H2O <=> Formate + 2,5-Diamino-6-(5-phospho-D-ribosylamino)pyrimidin-4(3H)-one + 2 Orthophosphate (R00425, EC 3.5.4.25). Catalysed by 3,4-dihydroxy 2-butanone 4-phosphate synthase / GTP cyclohydrolase II: ribA (MM59RIKEN_21150).
  6-Carboxy-5,6,7,8-tetrahydropterin => 7-Carboxy-7-carbaguanine. 6-Carboxy-5,6,7,8-tetrahydropterin <=> 7-Carboxy-7-carbaguanine + Ammonia (R10002, EC 4.3.99.3). Catalysed by 7-carboxy-7-deazaguanine synthase: MM59RIKEN_22670.
  GTP => (8S)-3',8-Cyclo-7,8-dihydroguanosine 5'-triphosphate. GTP + S-Adenosyl-L-methionine + Reduced acceptor <=> (8S)-3',8-Cyclo-7,8-dihydroguanosine 5'-triphosphate + 5'-Deoxyadenosine + L-Methionine + Acceptor (R09394, EC 4.1.99.22). Catalysed by GTP 3',8-cyclase: MM59RIKEN_11880.
  (8S)-3',8-Cyclo-7,8-dihydroguanosine 5'-triphosphate => Precursor Z. (8S)-3',8-Cyclo-7,8-dihydroguanosine 5'-triphosphate + H2O <=> Precursor Z + Diphosphate (R11372, EC 4.6.1.17). Catalysed by cyclic pyranopterin monophosphate synthase: moaC (MM59RIKEN_11890).
  Dihydrofolate <=> Folate. Dihydrofolate + NAD+ <=> Folate + NADH + H+ (R02235, EC 1.5.1.3). Catalysed by dihydrofolate reductase: MM59RIKEN_08390.
  Folate => Tetrahydrofolate. Tetrahydrofolate + 2 NAD+ <=> Folate + 2 NADH + 2 H+ (R00937, EC 1.5.1.3). Catalysed by dihydrofolate reductase: MM59RIKEN_08390.
  Tetrahydrofolate <=> THF-L-glutamate. ATP + Tetrahydrofolate + L-Glutamate <=> ADP + Orthophosphate + THF-L-glutamate (R00942, EC 6.3.2.17). Catalysed by dihydrofolate synthase / folylpolyglutamate synthase: MM59RIKEN_00210.
  Folate => Tetrahydrofolate. Tetrahydrofolate + 2 NADP+ <=> Folate + 2 NADPH + 2 H+ (R00940, EC 1.5.1.3). Catalysed by dihydrofolate reductase: MM59RIKEN_08390.
  Dihydrofolate <=> Folate. Dihydrofolate + NADP+ <=> Folate + NADPH + H+ (R02236, EC 1.5.1.3). Catalysed by dihydrofolate reductase: MM59RIKEN_08390.
  7,8-Dihydrobiopterin => Tetrahydrobiopterin. Tetrahydrobiopterin + NADP+ <=> 7,8-Dihydrobiopterin + NADPH + H+ (R11765, EC 1.5.1.3). Catalysed by dihydrofolate reductase: MM59RIKEN_08390.
  Molybdoenzyme molybdenum cofactor => Cytidylyl molybdenum cofactor. Molybdoenzyme molybdenum cofactor + CTP <=> Cytidylyl molybdenum cofactor + Diphosphate (R11582, EC 2.7.7.76). Catalysed by molybdenum cofactor cytidylyltransferase: MM59RIKEN_02310.
  THF-polyglutamate <=> THF-polyglutamate. ATP + THF-polyglutamate(n) + L-Glutamate <=> ADP + Orthophosphate + THF-polyglutamate(n+1) (R04241, EC 6.3.2.17). Catalysed by dihydrofolate synthase / folylpolyglutamate synthase: MM59RIKEN_00210.

The pathway described above: Folate biosynthesis - Pusillibacter faecalis
KEGG pathway pfaa00790
Class: Metabolism > Metabolism of cofactors and vitamins
